# Vesicle trafficking > post-Golgi trafficking > vesicle tethering > TRAPP-II complex-specific components > component TRS130/CLUB

Organism: Elaeis guineensis
Source: MapMan bin assignment (PLAZA 5.0)

Genes assigned to this bin (1):
- p5.00_sc00025_p0048

Identifier: 22.3.4.6.2
Parent bin: Vesicle trafficking > post-Golgi trafficking > vesicle tethering > TRAPP-II complex-specific components
